Organism: Cellulomonas uda. Proteins placed by automatic annotation (unreviewed entries).

Sub-pathway: AMP from IMP
Step 1 of 2: adenylosuccinate synthase (EC 6.3.4.4). Genes: purA (CUD01_29120, A0A4Y3KHJ6)
  IMP + L-aspartate + GTP = N(6)-(1,2-dicarboxyethyl)-AMP + GDP + phosphate + 2 H(+) [RHEA:15753]

Pathway: AMP biosynthesis via de novo pathway (purine metabolism) in Cellulomonas uda.
